Thiamine diphosphate biosynthesis in Streptomyces prasinopilosus

Class: Cofactor biosynthesis. Proteins placed by automatic annotation (unreviewed entries).

Sub-pathway: 4-amino-2-methyl-5-diphosphomethylpyrimidine from 5-amino-1-(5-phospho-D-ribosyl)imidazole
Step 2 of 3: hydroxymethylpyrimidine kinase (EC 2.7.1.49); phosphooxymethylpyrimidine kinase (EC 2.7.4.7). Genes: SAMN05216505_12163 (A0A1G7B670)
  4-amino-5-hydroxymethyl-2-methylpyrimidine + ATP = 4-amino-2-methyl-5-(phosphooxymethyl)pyrimidine + ADP + H(+) [RHEA:23096]
  4-amino-2-methyl-5-(phosphooxymethyl)pyrimidine + ATP = 4-amino-2-methyl-5-(diphosphooxymethyl)pyrimidine + ADP [RHEA:19893]

Sub-pathway: thiamine phosphate from 4-amino-2-methyl-5-diphosphomethylpyrimidine and 4-methyl-5-(2-phosphoethyl)-thiazole
Step 1 of 1: thiamine phosphate synthase (EC 2.5.1.3). Genes: thiE (SAMN05216505_101865, A0A1G6JXW6)
  2-(2-carboxy-4-methylthiazol-5-yl)ethyl phosphate + 4-amino-2-methyl-5-(diphosphooxymethyl)pyrimidine + 2 H(+) = thiamine phosphate + CO2 + diphosphate [RHEA:47848]
  4-methyl-5-(2-phosphooxyethyl)-thiazole + 4-amino-2-methyl-5-(diphosphooxymethyl)pyrimidine + H(+) = thiamine phosphate + diphosphate [RHEA:22328]
  2-[(2R,5Z)-2-carboxy-4-methylthiazol-5(2H)-ylidene]ethyl phosphate + 4-amino-2-methyl-5-(diphosphooxymethyl)pyrimidine + 2 H(+) = thiamine phosphate + CO2 + diphosphate [RHEA:47844]

Sub-pathway: thiamine diphosphate from thiamine phosphate
Step 1 of 1: thiamine-phosphate kinase (EC 2.7.4.16). Genes: thiL (SAMN05216505_12164, A0A1G7B6J2)
  thiamine phosphate + ATP = thiamine diphosphate + ADP [RHEA:15913]

Not placed at a step:
Member: glycine oxidase (EC 1.4.3.19). Genes: SAMN05216505_101860 (A0A1G6JXK6), SAMN05216505_102324 (A0A1G6M1H2)
  glycine + O2 + H2O = glyoxylate + H2O2 + NH4(+) [RHEA:11532]
Member: phosphomethylpyrimidine synthase (EC 4.1.99.17). Genes: thiC (SAMN05216505_11170, A0A1G6X769)
  5-amino-1-(5-phospho-beta-D-ribosyl)imidazole + S-adenosyl-L-methionine = 4-amino-2-methyl-5-(phosphooxymethyl)pyrimidine + CO + 5'-deoxyadenosine + formate + L-methionine + 3 H(+) [RHEA:24840]
Member: thiazole synthase (EC 2.8.1.10). Genes: thiG (SAMN05216505_101858, A0A1G6JXM6)
  [ThiS sulfur-carrier protein]-C-terminal-Gly-aminoethanethioate + 2-iminoacetate + 1-deoxy-D-xylulose 5-phosphate = [ThiS sulfur-carrier protein]-C-terminal Gly-Gly + 2-[(2R,5Z)-2-carboxy-4-methylthiazol-5(2H)-ylidene]ethyl phosphate + 2 H2O + H(+) [RHEA:26297]
